A KEGG organism pathway
Organism: Nicrophorus vespilloides (burying beetle) (Eukaryotes > Animals > Insects > Coleoptera)
Genes are placed on KEGG's reference pathway by orthology. The organism may not use every step.

[Reaction sequence 1]
1) Uracil <=> 5,6-Dihydrouracil. 5,6-Dihydrouracil + NADP+ <=> Uracil + NADPH + H+ (R00978, EC 1.3.1.2). Catalysed by dihydropyrimidine dehydrogenase (NADP+): su(r) (108558313).
2) 5,6-Dihydrouracil <=> 3-Ureidopropionate. 5,6-Dihydrouracil + H2O <=> 3-Ureidopropionate (R02269, EC 3.5.2.2). Catalysed by dihydropyrimidinase: CRMP (108568743).
3) 3-Ureidopropionate => beta-Alanine. 3-Ureidopropionate + H2O <=> beta-Alanine + CO2 + Ammonia (R00905, EC 3.5.1.6). Catalysed by beta-ureidopropionase: 108561329.
4) New starting compound: Thymine <=> (R)-5,6-Dihydrothymine. (R)-5,6-Dihydrothymine + NADP+ <=> Thymine + NADPH + H+ (R01415, EC 1.3.1.2). Catalysed by dihydropyrimidine dehydrogenase (NADP+): su(r).
5) (R)-5,6-Dihydrothymine <=> (R)-3-Ureidoisobutyrate. (R)-5,6-Dihydrothymine + H2O <=> (R)-3-Ureidoisobutyrate (R03055, EC 3.5.2.2). Catalysed by dihydropyrimidinase: CRMP.
6) (R)-3-Ureidoisobutyrate => (R)-3-Amino-2-methylpropanoate. (R)-3-Ureidoisobutyrate + H2O <=> (R)-3-Amino-2-methylpropanoate + CO2 + Ammonia (R04666, EC 3.5.1.6). Catalysed by beta-ureidopropionase: 108561329.

[Reaction sequence 2]
1) UDP => dUDP. dUDP + Thioredoxin disulfide + H2O <=> Thioredoxin + UDP (R02018, EC 1.17.4.1). Catalysed by ribonucleoside-diphosphate reductase subunit M1: 108559931, 108565290; ribonucleoside-diphosphate reductase subunit M2: RnrS (108566059).
2) dUDP <=> dUTP. ATP + dUDP <=> ADP + dUTP (R02331, EC 2.7.4.6). Catalysed by nucleoside-diphosphate kinase: nmdyn-D6 (108560968), awd (108562051), 108567067, 108567628.
3) dUTP => dUMP. dUTP + H2O <=> dUMP + Diphosphate (R02100, EC 3.6.1.23). Catalysed by dUTP diphosphatase: 108567203.
4) dUMP => dTMP. dUMP + 5,10-Methylenetetrahydrofolate <=> Dihydrofolate + dTMP (R02101, EC 2.1.1.45). Catalysed by thymidylate synthase: 108558304.
5) dTMP => dTDP. ATP + dTMP <=> ADP + dTDP (R02094, EC 2.7.4.9). Catalysed by dTMP kinase: 108561407.
6) dTDP <=> dTTP. ATP + dTDP <=> ADP + dTTP (R02093, EC 2.7.4.6). Catalysed by nucleoside-diphosphate kinase: nmdyn-D6, awd, 108567067, 108567628.

[Reaction sequence 3]
1) UMP <=> UDP. ATP + UMP <=> ADP + UDP (R00158, EC 2.7.4.14). Catalysed by UMP-CMP kinase: Dak1 (108557157); UMP-CMP kinase 2, mitochondrial: 108567284.
2) UDP <=> UTP. ATP + UDP <=> ADP + UTP (R00156, EC 2.7.4.6). Catalysed by nucleoside-diphosphate kinase: nmdyn-D6, awd, 108567067, 108567628.
3) UTP => CTP. ATP + UTP + Ammonia <=> ADP + Orthophosphate + CTP (R00571, EC 6.3.4.2). Catalysed by CTP synthase: 108558212, 108563690. Alternatively: ATP + UTP + L-Glutamine + H2O <=> ADP + Orthophosphate + CTP + L-Glutamate (R00573, EC 6.3.4.2). Catalysed by CTP synthase: 108558212, 108563690.
4) CTP <=> CDP. ATP + CDP <=> ADP + CTP (R00570, EC 2.7.4.6). Catalysed by nucleoside-diphosphate kinase: nmdyn-D6, awd, 108567067, 108567628.

[Reaction sequence 4]
1) ADP => dADP. dADP + Thioredoxin disulfide + H2O <=> Thioredoxin + ADP (R02017, EC 1.17.4.1). Catalysed by ribonucleoside-diphosphate reductase subunit M1: 108559931, 108565290; ribonucleoside-diphosphate reductase subunit M2: RnrS.
2) dADP => dATP. ATP + dADP <=> ADP + dATP (R01137, EC 2.7.4.6). Catalysed by nucleoside-diphosphate kinase: nmdyn-D6, awd, 108567067, 108567628.
3) New starting compound: GDP => dGDP. dGDP + Thioredoxin disulfide + H2O <=> GDP + Thioredoxin (R02019, EC 1.17.4.1). Catalysed by ribonucleoside-diphosphate reductase subunit M1: 108559931, 108565290; ribonucleoside-diphosphate reductase subunit M2: RnrS.
4) dGDP => dGTP. ATP + dGDP <=> ADP + dGTP (R01857, EC 2.7.4.6). Catalysed by nucleoside-diphosphate kinase: nmdyn-D6, awd, 108567067, 108567628.
5) New starting compound: CDP => dCDP. dCDP + Thioredoxin disulfide + H2O <=> Thioredoxin + CDP (R02024, EC 1.17.4.1). Catalysed by ribonucleoside-diphosphate reductase subunit M1: 108559931, 108565290; ribonucleoside-diphosphate reductase subunit M2: RnrS.
6) dCDP <=> dCTP. ATP + dCDP <=> ADP + dCTP (R02326, EC 2.7.4.6). Catalysed by nucleoside-diphosphate kinase: nmdyn-D6, awd, 108567067, 108567628.
7) New starting compound: UDP => dUDP. Reaction R02018 (108559931, 108565290, RnrS), as in step 1 of reaction sequence 2.
8) dUDP <=> dUTP. Reaction R02331 (nmdyn-D6, awd, 108567067, 108567628), as in step 2 of reaction sequence 2.

[Reaction sequence 5]
1) L-Glutamine => Carbamoyl phosphate. 2 ATP + L-Glutamine + HCO3- + H2O <=> 2 ADP + Orthophosphate + L-Glutamate + Carbamoyl phosphate (R00575, EC 6.3.5.5). Catalysed by carbamoyl-phosphate synthase / aspartate carbamoyltransferase / dihydroorotase: rudimentary (108556632).
2) Carbamoyl phosphate => N-Carbamoyl-L-aspartate. Carbamoyl phosphate + L-Aspartate <=> Orthophosphate + N-Carbamoyl-L-aspartate (R01397, EC 2.1.3.2). Catalysed by carbamoyl-phosphate synthase / aspartate carbamoyltransferase / dihydroorotase: rudimentary.
3) N-Carbamoyl-L-aspartate <=> (S)-Dihydroorotate. (S)-Dihydroorotate + H2O <=> N-Carbamoyl-L-aspartate (R01993, EC 3.5.2.3). Catalysed by carbamoyl-phosphate synthase / aspartate carbamoyltransferase / dihydroorotase: rudimentary.
4) (S)-Dihydroorotate <=> Orotate. (S)-Dihydroorotate + Quinone <=> Orotate + Hydroquinone (R01868, EC 1.3.5.2). Catalysed by dihydroorotate dehydrogenase: Dhod (108568846).
5) Orotate + 5-Phospho-alpha-D-ribose 1-diphosphate <=> Orotidine 5'-phosphate. Orotidine 5'-phosphate + Diphosphate <=> Orotate + 5-Phospho-alpha-D-ribose 1-diphosphate (R01870, EC 2.4.2.10). Catalysed by uridine monophosphate synthetase: 108559463.
6) Orotidine 5'-phosphate => UMP. Orotidine 5'-phosphate <=> UMP + CO2 (R00965, EC 4.1.1.23). Catalysed by uridine monophosphate synthetase: 108559463.

[Further reactions]
* UMP => Uridine. UMP + H2O <=> Uridine + Orthophosphate (R00963, EC 3.1.3.5). Catalysed by 5'-nucleotidase: 108566336, Nt5b (108566972); 5'-nucleotidase: 108558140.
* Uridine => UMP. ATP + Uridine <=> ADP + UMP (R00964, EC 2.7.1.48). Catalysed by uridine kinase: 108563206, l(2)k01209 (108565420).
* Uracil <=> Pseudouridine 5'-phosphate. Uracil + D-Ribose 5-phosphate <=> Pseudouridine 5'-phosphate + H2O (R01055, EC 4.2.1.70). Catalysed by pseudouridylate synthase: 108569335; pseudouridylate synthase / pseudouridine kinase: 108558482.
* Uridine => UMP. UTP + Uridine <=> UDP + UMP (R00967). Catalysed by uridine kinase: 108563206, l(2)k01209.
* Uridine => UMP. GTP + Uridine <=> GDP + UMP (R00968, EC 2.7.1.48). Catalysed by uridine kinase: 108563206, l(2)k01209.
* Uridine => UMP. ITP + Uridine <=> IDP + UMP (R00970). Catalysed by uridine kinase: 108563206, l(2)k01209.
* Uridine <=> Uracil. Uridine + Orthophosphate <=> Uracil + alpha-D-Ribose 1-phosphate (R01876, EC 2.4.2.3). Catalysed by uridine phosphorylase: 108566697.
* Uridine => UMP. dGTP + Uridine <=> dGDP + UMP (R01880). Catalysed by uridine kinase: 108563206, l(2)k01209.
* Uridine => UMP. dTTP + Uridine <=> dTDP + UMP (R02097). Catalysed by uridine kinase: 108563206, l(2)k01209.
* Uridine => UMP. dCTP + Uridine <=> dCDP + UMP (R02327). Catalysed by uridine kinase: 108563206, l(2)k01209.
* Uridine => UMP. dUTP + Uridine <=> dUDP + UMP (R02332). Catalysed by uridine kinase: 108563206, l(2)k01209.
* UDP => UMP. UDP + H2O <=> UMP + Orthophosphate (R00155, EC 3.6.1.6). Catalysed by ectonucleoside triphosphate diphosphohydrolase 5/6: 108559357; soluble calcium-activated nucleotidase 1: 108569757.
* dUMP => dUDP. ATP + dUMP <=> ADP + dUDP (R02098, EC 2.7.4.9). Catalysed by dTMP kinase: 108561407.
* dUMP => Deoxyuridine. dUMP + H2O <=> Deoxyuridine + Orthophosphate (R02102, EC 3.1.3.5, 3.1.3.89). Catalysed by 5'-nucleotidase: 108566336, Nt5b; 5'-deoxynucleotidase: 108566002; 5'-nucleotidase: 108558140.
* Deoxyuridine => dUMP. ATP + Deoxyuridine <=> ADP + dUMP (R02099, EC 2.7.1.145). Catalysed by deoxynucleoside kinase: 108559729, 108561321, 108567605.
* Deoxyuridine <=> Uracil. Deoxyuridine + Orthophosphate <=> Uracil + 2-Deoxy-D-ribose 1-phosphate (R02484, EC 2.4.2.3). Catalysed by uridine phosphorylase: 108566697.
* dTMP => Thymidine. dTMP + H2O <=> Thymidine + Orthophosphate (R01569, EC 3.1.3.5, 3.1.3.89). Catalysed by 5'-nucleotidase: 108566336, Nt5b; 5'-deoxynucleotidase: 108566002; 5'-nucleotidase: 108558140.
* Thymidine => dTMP. ATP + Thymidine <=> ADP + dTMP (R01567, EC 2.7.1.145). Catalysed by deoxynucleoside kinase: 108559729, 108561321, 108567605.
* Cytidine => CMP. ATP + Cytidine <=> ADP + CMP (R00513, EC 2.7.1.48). Catalysed by uridine kinase: 108563206, l(2)k01209.
* CMP => Cytidine. CMP + H2O <=> Cytidine + Orthophosphate (R00511, EC 3.1.3.5, 3.1.3.91). Catalysed by 5'-nucleotidase: 108566336, Nt5b; 5'-nucleotidase: 108558140; 7-methylguanosine nucleotidase: cN-IIIB (108566750).
* Cytidine => CMP. UTP + Cytidine <=> UDP + CMP (R00516). Catalysed by uridine kinase: 108563206, l(2)k01209.
* CMP <=> CDP. ATP + CMP <=> ADP + CDP (R00512, EC 2.7.4.14). Catalysed by UMP-CMP kinase: Dak1; UMP-CMP kinase 2, mitochondrial: 108567284.
* dCMP => dUMP. dCMP + H2O <=> dUMP + Ammonia (R01663, EC 3.5.4.12). Catalysed by dCMP deaminase: 108568576, 108568580, 108568581.
* dCMP => Deoxycytidine. dCMP + H2O <=> Deoxycytidine + Orthophosphate (R01664, EC 3.1.3.5, 3.1.3.89). Catalysed by 5'-nucleotidase: 108566336, Nt5b; 5'-deoxynucleotidase: 108566002; 5'-nucleotidase: 108558140.
* Deoxycytidine => dCMP. ATP + Deoxycytidine <=> ADP + dCMP (R01666, EC 2.7.1.145). Catalysed by deoxynucleoside kinase: 108559729, 108561321, 108567605.
* dCMP <=> dCDP. ATP + dCMP <=> ADP + dCDP (R01665, EC 2.7.4.14). Catalysed by UMP-CMP kinase: Dak1; UMP-CMP kinase 2, mitochondrial: 108567284.
* 2'-Deoxy-5-hydroxymethylcytidine-5'-diphosphate => 2'-Deoxy-5-hydroxymethylcytidine-5'-triphosphate. 2'-Deoxy-5-hydroxymethylcytidine-5'-diphosphate + ATP <=> 2'-Deoxy-5-hydroxymethylcytidine-5'-triphosphate + ADP (R00139, EC 2.7.4.6). Catalysed by nucleoside-diphosphate kinase: nmdyn-D6, awd, 108567067, 108567628.
* Deoxycytidine => Deoxyuridine. Deoxycytidine + H2O <=> Deoxyuridine + Ammonia (R02485, EC 3.5.4.5). Catalysed by cytidine deaminase: 108556311.
* Cytidine => CMP. GTP + Cytidine <=> GDP + CMP (R00517, EC 2.7.1.48). Catalysed by uridine kinase: 108563206, l(2)k01209.
* Cytidine => CMP. dATP + Cytidine <=> dADP + CMP (R01548). Catalysed by uridine kinase: 108563206, l(2)k01209.
* Cytidine => Uridine. Cytidine + H2O <=> Uridine + Ammonia (R01878, EC 3.5.4.5). Catalysed by cytidine deaminase: 108556311.
* Cytidine => CMP. dGTP + Cytidine <=> dGDP + CMP (R02091). Catalysed by uridine kinase: 108563206, l(2)k01209.
* Cytidine => CMP. dCTP + Cytidine <=> dCDP + CMP (R02371). Catalysed by uridine kinase: 108563206, l(2)k01209.
* Cytidine => CMP. dUTP + Cytidine <=> dUDP + CMP (R02372). Catalysed by uridine kinase: 108563206, l(2)k01209.
* P1,P4-Bis(5'-uridyl) tetraphosphate => UTP. P1,P4-Bis(5'-uridyl) tetraphosphate + H2O <=> UTP + UMP (R00969, EC 3.6.1.17). Catalysed by bis(5'-nucleosidyl)-tetraphosphatase: Apf (108565952).
* Pseudouridine => Pseudouridine 5'-phosphate. ATP + Pseudouridine <=> ADP + Pseudouridine 5'-phosphate (R03315, EC 2.7.1.83). Catalysed by pseudouridylate synthase / pseudouridine kinase: 108558482.

The pathway described above: Pyrimidine metabolism - Nicrophorus vespilloides (burying beetle)
KEGG pathway nvl00240
Class: Metabolism > Nucleotide metabolism

[Modules complete in this genome]
* Pyrimidine degradation, uracil => beta-alanine, thymine => 3-aminoisobutanoate (M00046)
* Pyrimidine ribonucleotide biosynthesis, UMP => UDP/UTP,CDP/CTP (M00052)
* Deoxyribonucleotide biosynthesis, ADP/GDP/CDP/UDP => dATP/dGTP/dCTP/dUTP (M00053)
* Pyrimidine deoxyribonucleotide biosynthesis, UDP => dTTP (M00938)
